One subsystem of Lactobacillus parakefiri strain JCM 8573 (Tjmoutinho/Lactobacillus), a genome-scale metabolic model of Lentilactobacillus parakefiri: 4 reactions and 5 genes.
The model file names no subsystems; reactions are grouped by the subsystem or pathway that their identifiers have in BiGG, VMH, KEGG or MetaCyc, so a group may be only a fragment of its pathway.

1. dTDPglucose 4,6-hydro-lyase, EC 4.2.1.46
   dTDPglucose => H2O + dTDP-4-oxo-6-deoxy-D-glucose  (cytosol)
   Genes: 152332_._3_._peg_._661

2. 1D-myo-Inositol 3-phosphate phosphohydrolase, EC 3.1.3.25
   H2O + Inositol 3-phosphate => Phosphate + L-Inositol  (cytosol)
   Genes: 152332_._3_._peg_._1926

3. ATP:streptomycin 6-phosphotransferase, EC 2.7.1.72
   ATP + Streptomycin <=> ADP + Streptomycin 6-phosphate  (cytosol)
   Genes: 152332_._3_._peg_._1936 or 152332_._3_._peg_._66

4. ATP:D-glucose 6-phosphotransferase, EC 2.7.1.1, 2.7.1.2
   ATP + D-Glucose <=> ADP + H+ + D-glucose-6-phosphate  (cytosol)
   Genes: 152332_._3_._peg_._1711

Subsystem: Streptomycin biosynthesis